Polypeptide chain elongation in Gossypium davidsonii

Class: Protein biosynthesis. Proteins placed by automatic annotation (unreviewed entries).

Other members. Genes: Godav_016374 (A0A7J8RR40), Godav_026267 (A0A7J8RSF9)
